Organism: Virgisporangium ochraceum. Proteins placed by automatic annotation (unreviewed entries).

Other members. Genes: Voc01_033680 (A0A8J3ZW02)

Pathway: Fe-Mo cofactor biosynthesis (cofactor biosynthesis) in Virgisporangium ochraceum.
